Organism: Mus musculus (translated from human by orthology)

Regulation collected from pathway and interaction resources:
1. Atm (Serine-protein kinase ATM) acts on [this gene product] [SPIKE; PMID 17525332]
2. E2f4 (Transcription factor E2F4) regulates transcription of [this gene product] [ENCODE-proximal, HTRIdb; PMID 17531812]
3. Binding partners, no direction known: Grn [HuRI, IntAct; PMID 32296183, 32814053]; Krtap4-2 [HPRD, SPIKE; PMID 16189514]; Krtap4-24 [HPRD, SPIKE; PMID 16189514]; Krtap4-25 [HPRD, SPIKE; PMID 16189514]; Krtap4-7 [HPRD, SPIKE; PMID 16189514]

Target: Fam76b
Identifier: Q80XP8
Protein name: Protein FAM76B